A KEGG organism pathway
Organism: Nostoc edaphicum (Prokaryotes > Bacteria > Cyanobacteriota > Nostoc)
Projected from a reference pathway through KEGG orthologs, so not all of it need apply to this organism.

## Reaction sequence 1
1. D-Fructose 6-phosphate => D-Glucosamine 6-phosphate. L-Glutamine + D-Fructose 6-phosphate <=> L-Glutamate + D-Glucosamine 6-phosphate (R00768, EC 2.6.1.16). Catalysed by glutamine---fructose-6-phosphate transaminase (isomerizing): glmS (HUN01_14270).
2. D-Glucosamine 6-phosphate <=> alpha-D-Glucosamine 1-phosphate. alpha-D-Glucosamine 1-phosphate <=> D-Glucosamine 6-phosphate (R02060, EC 5.4.2.10). Catalysed by phosphoglucosamine mutase: HUN01_02930.
3. alpha-D-Glucosamine 1-phosphate => N-Acetyl-alpha-D-glucosamine 1-phosphate. Acetyl-CoA + alpha-D-Glucosamine 1-phosphate <=> CoA + N-Acetyl-alpha-D-glucosamine 1-phosphate (R05332, EC 2.3.1.157). Catalysed by bifunctional UDP-N-acetylglucosamine pyrophosphorylase / glucosamine-1-phosphate N-acetyltransferase: glmU (HUN01_18515).
4. N-Acetyl-alpha-D-glucosamine 1-phosphate => UDP-N-acetyl-alpha-D-glucosamine. UTP + N-Acetyl-alpha-D-glucosamine 1-phosphate <=> Diphosphate + UDP-N-acetyl-alpha-D-glucosamine (R00416, EC 2.7.7.23). Catalysed by bifunctional UDP-N-acetylglucosamine pyrophosphorylase / glucosamine-1-phosphate N-acetyltransferase: glmU.
5. UDP-N-acetyl-alpha-D-glucosamine => UDP-N-acetyl-3-(1-carboxyvinyl)-D-glucosamine. Phosphoenolpyruvate + UDP-N-acetyl-alpha-D-glucosamine <=> UDP-N-acetyl-3-(1-carboxyvinyl)-D-glucosamine + Orthophosphate (R00660, EC 2.5.1.7). Catalysed by UDP-N-acetylglucosamine 1-carboxyvinyltransferase: murA (HUN01_30495).
6. UDP-N-acetyl-3-(1-carboxyvinyl)-D-glucosamine => UDP-N-acetylmuramate. UDP-N-acetylmuramate + NAD+ <=> UDP-N-acetyl-3-(1-carboxyvinyl)-D-glucosamine + NADH + H+ (R03191, EC 1.3.1.98). Catalysed by UDP-N-acetylmuramate dehydrogenase: murB (HUN01_22645), HUN01_27620. Alternatively: UDP-N-acetylmuramate + NADP+ <=> UDP-N-acetyl-3-(1-carboxyvinyl)-D-glucosamine + NADPH + H+ (R03192, EC 1.3.1.98). Catalysed by UDP-N-acetylmuramate dehydrogenase: murB, HUN01_27620.

## Reaction sequence 2
1. D-Fructose 6-phosphate <=> D-Mannose 6-phosphate. D-Mannose 6-phosphate <=> D-Fructose 6-phosphate (R00772, EC 5.3.1.8). Catalysed by mannose-6-phosphate isomerase: HUN01_14820, HUN01_25130.
2. D-Mannose 6-phosphate <=> D-Mannose 1-phosphate (R01818, EC 5.4.2.8). Catalysed by mannose-1-phosphate guanylyltransferase / phosphomannomutase: HUN01_30895.
3. D-Mannose 1-phosphate <=> GDP-mannose. GTP + D-Mannose 1-phosphate <=> Diphosphate + GDP-mannose (R00885, EC 2.7.7.13). Catalysed by mannose-1-phosphate guanylyltransferase: HUN01_31355; mannose-1-phosphate guanylyltransferase: HUN01_17280; mannose-1-phosphate guanylyltransferase / phosphomannomutase: HUN01_30895.

## Reaction sequence 3
1. UDP-glucose => UDP-glucuronate. UDP-glucose + H2O + 2 NAD+ <=> UDP-glucuronate + 2 NADH + 2 H+ (R00286, EC 1.1.1.22). Catalysed by UDPglucose 6-dehydrogenase: HUN01_17675.
2. UDP-glucuronate <=> UDP-D-galacturonate (R01385, EC 5.1.3.6). Catalysed by UDP-glucuronate 4-epimerase: HUN01_29085.

## Reaction sequence 4 (genes listed for only part of it)
1. alpha-D-Glucose => alpha-D-Glucose 6-phosphate. ATP + alpha-D-Glucose <=> ADP + alpha-D-Glucose 6-phosphate (R01786, EC 2.7.1.2). Catalysed by glucokinase: HUN01_16895; glucokinase: HUN01_03445, HUN01_04975. Alternatively: Polyphosphate + alpha-D-Glucose <=> Polyphosphate + alpha-D-Glucose 6-phosphate (R02189, EC 2.7.1.63). Catalysed by polyphosphate glucokinase: HUN01_05910.
2. alpha-D-Glucose 6-phosphate <=> D-Glucose 1-phosphate. Reaction R00959. No gene is listed for this step.
3. D-Glucose 1-phosphate <=> UDP-glucose. UTP + D-Glucose 1-phosphate <=> Diphosphate + UDP-glucose (R00289, EC 2.7.7.9). Catalysed by UTP--glucose-1-phosphate uridylyltransferase: HUN01_24330; UTP---glucose-1-phosphate uridylyltransferase: HUN01_31355.

## Further reactions
- 1,6-Anhydro-N-acetyl-beta-muramate => N-Acetylmuramic acid 6-phosphate. ATP + 1,6-Anhydro-N-acetyl-beta-muramate + H2O <=> ADP + N-Acetylmuramic acid 6-phosphate (R12755, EC 2.7.1.170). Catalysed by anhydro-N-acetylmuramic acid kinase: HUN01_09340.
- UDP-glucuronate => UDP-D-xylose. UDP-glucuronate <=> UDP-D-xylose + CO2 (R01384, EC 4.1.1.35). Catalysed by UDP-glucuronate decarboxylase: HUN01_17670.
- UDP-glucose <=> UDP-alpha-D-galactose (R00291, EC 5.1.3.2). Catalysed by UDP-glucose 4-epimerase: galE (HUN01_05840), HUN01_30955.
- D-Glucosamine 6-phosphate => D-Fructose 6-phosphate. D-Glucosamine 6-phosphate + H2O <=> D-Fructose 6-phosphate + Ammonia (R00765, EC 3.5.99.6). Catalysed by glucosamine-6-phosphate deaminase: HUN01_03070.
- UDP-N-acetyl-alpha-D-glucosamine <=> UDP-N-acetyl-D-mannosamine (R00420, EC 5.1.3.14). Catalysed by UDP-N-acetylglucosamine 2-epimerase (non-hydrolysing): wecB (HUN01_19925).
- N-Acetyl-D-glucosamine <=> N-Acetyl-D-mannosamine (R01207, EC 5.1.3.8). Catalysed by N-acylglucosamine 2-epimerase: HUN01_14160.
- N-Acetyl-D-glucosamine 6-phosphate => D-Glucosamine 6-phosphate. N-Acetyl-D-glucosamine 6-phosphate + H2O <=> D-Glucosamine 6-phosphate + Acetate (R02059, EC 3.5.1.25). Catalysed by N-acetylglucosamine-6-phosphate deacetylase: nagA (HUN01_02890).
- Chitobiose => N-Acetyl-D-glucosamine. Chitobiose + H2O <=> 2 N-Acetyl-D-glucosamine (R00022, EC 3.2.1.52). Catalysed by beta-N-acetylhexosaminidase: HUN01_16255.
- N-Acetylmuramic acid 6-phosphate <=> N-Acetyl-D-glucosamine 6-phosphate. (R)-Lactate + N-Acetyl-D-glucosamine 6-phosphate <=> N-Acetylmuramic acid 6-phosphate + H2O (R08555, EC 4.2.1.126). Catalysed by N-acetylmuramic acid 6-phosphate etherase: murQ (HUN01_24065).
- alpha-D-Glucose 6-phosphate <=> beta-D-Fructose 6-phosphate (R02740, EC 5.3.1.9). Catalysed by glucose-6-phosphate isomerase: HUN01_14590.
- alpha-D-Glucose 6-phosphate <=> D-Fructose 6-phosphate (R13199, EC 5.3.1.9). Catalysed by glucose-6-phosphate isomerase: HUN01_14590.
- D-Glucose 1-phosphate <=> ADP-glucose. ATP + D-Glucose 1-phosphate <=> Diphosphate + ADP-glucose (R00948, EC 2.7.7.27). Catalysed by glucose-1-phosphate adenylyltransferase: HUN01_13250.
- D-Glucose 1-phosphate <=> CDP-glucose. CTP + D-Glucose 1-phosphate <=> Diphosphate + CDP-glucose (R00956, EC 2.7.7.33). Catalysed by glucose-1-phosphate cytidylyltransferase: HUN01_10080, rfbF (HUN01_19405).
- D-Glucose 1-phosphate => dTDP-glucose. dTTP + D-Glucose 1-phosphate <=> Diphosphate + dTDP-glucose (R02328, EC 2.7.7.24). Catalysed by glucose-1-phosphate thymidylyltransferase: HUN01_24860.
- UDP-glucose => UDP-6-sulfoquinovose. UDP-glucose + Sulfite <=> UDP-6-sulfoquinovose + H2O (R05775, EC 3.13.1.1). Catalysed by UDP-sulfoquinovose synthase: HUN01_12645.
- D-Fructose => D-Fructose 6-phosphate. ATP + D-Fructose <=> ADP + D-Fructose 6-phosphate (R00760, EC 2.7.1.4). Catalysed by fructokinase: HUN01_05320.

## Compounds on the reference map, across all species
UDP-glucose; D-Glucose; UDP-N-acetyl-alpha-D-glucosamine; UDP-alpha-D-galactose; D-Fructose 6-phosphate; D-Fructose; GDP-mannose; D-Glucose 1-phosphate; CMP-N-acetylneuraminate; N-Acetyl-D-glucosamine; D-Mannose; UDP-glucuronate; D-Xylose; UDP-D-xylose; D-Glucuronate; UDP-N-acetyl-D-galactosamine; D-Arabinose; L-Arabinose; alpha-D-Glucose; N-Acetylneuraminate; D-Mannose 6-phosphate; GDP-L-fucose; D-Glucosamine; D-Galacturonate; D-Glucosamine 6-phosphate; N-Acetyl-D-glucosamine 6-phosphate; GDP-glucose; alpha-D-Galactose 1-phosphate; Chitin; ADP-glucose; CDP-glucose; UDP-D-galacturonate; D-Mannose 1-phosphate; N-Acetyl-D-mannosamine; alpha-D-Glucose 6-phosphate; Pectin; Chitosan; UDP-L-arabinose; GDP-D-mannuronate; alpha-D-Galactose; Ferricytochrome b5; Ferrocytochrome b5; L-Fucose; UDP-N-acetylmuramate; N-Acetyl-D-galactosamine; UDP-N-acetyl-D-mannosamine; CDP-4-dehydro-6-deoxy-D-glucose; GDP-4-dehydro-6-deoxy-D-mannose; UDP-apiose; Chitobiose; CDP-abequose; UDP-L-rhamnose; GDP-L-galactose; 1,4-beta-D-Xylan; Arabinan; N-Acetylmuramate; GDP-6-deoxy-D-talose; L-Fucose 1-phosphate; GDP-6-deoxy-D-mannose; N-Glycoloyl-neuraminate; CDP-3,6-dideoxy-D-glucose; CDP-3,6-dideoxy-D-mannose; CMP-N-glycoloylneuraminate; UDP-alpha-D-galactofuranose; beta-L-Arabinose 1-phosphate; 1-Phospho-alpha-D-galacturonate; UDP-4-dehydro-6-deoxy-D-glucose; N-Acetyl-D-mannosamine 6-phosphate; CDP-4-dehydro-3,6-dideoxy-D-glucose; N-Acetyl-alpha-D-glucosamine 1-phosphate; UDP-N-acetyl-2-amino-2-deoxy-D-glucuronate; UDP-2-acetamido-4-dehydro-2,6-dideoxyglucose; UDP-2-acetamido-4-amino-2,4,6-trideoxy-alpha-D-glucose; UDP-N-acetyl-3-(1-carboxyvinyl)-D-glucosamine; D-Glucuronate 1-phosphate; D-Glucosaminide; alpha-D-Glucosamine 1-phosphate; UDP-N-acetyl-D-mannosaminouronate; N-Acetylneuraminate 9-phosphate; D-Galactosamine 6-phosphate; UDP-6-sulfoquinovose; UDP-N-acetyl-D-galactosaminuronic acid; GDP-L-gulose; UDP-L-Ara4N; UDP-L-Ara4FN; UDP-L-Ara4O; Undecaprenyl phosphate alpha-L-Ara4FN; Undecaprenyl phosphate alpha-L-Ara4N; alpha-D-Arabinopyranose 1-phosphate; N-Acetylmuramic acid 6-phosphate; GDP-D-arabinopyranose; CDP-4-dehydro-3,6-dideoxy-D-glucose epimer; CDP-ascarylose; UDP-4-keto-rhamnose; N-Acetyl-alpha-D-galactosamine 1-phosphate; UDP-L-arabinofuranose; UDP-2,3-diacetamido-2,3-dideoxy-alpha-D-glucuronate; UDP-2,3-diacetamido-2,3-dideoxy-alpha-D-mannuronate; 1,6-Anhydro-N-acetyl-beta-muramate; UDP-2-acetamido-2,6-dideoxy-beta-L-arabino-hexos-4-ulose; UDP-4-amino-4,6-dideoxy-N-acetyl-beta-L-altrosamine; UDP-2,4-bis(acetamido)-2,4,6-trideoxy-beta-L-altropyranose; 2,4-Bis(acetamido)-2,4,6-trideoxy-beta-L-altropyranose; Pseudaminic acid; CMP-pseudaminic acid; UDP-N,N'-diacetylbacillosamine; UDP-2-acetamido-3-amino-2,3-dideoxy-alpha-D-glucuronate; UDP-2-acetamido-2-deoxy-alpha-D-ribo-hex-3-uluronate; N,N'-Diacetyllegionaminate; CMP-N,N'-diacetyllegionaminate; 2,4-Diacetamido-2,4,6-trideoxy-D-mannopyranose; GDP-4-amino-4,6-dideoxy-alpha-D-mannose; GDP-4-acetamido-4,6-dideoxy-alpha-D-mannose; 3-Deoxy-D-glycero-D-galacto-non-2-ulopyranosonate; N-Acetylmuramic acid alpha-1-phosphate; 3-Deoxy-D-glycero-D-galacto-non-2-ulopyranosonate 9-phosphate; CMP-3-deoxy-D-glycero-D-galacto-non-2-ulopyranosonate; alpha-D-Galactosamine 1-phosphate

The pathway described above: Amino sugar and nucleotide sugar metabolism - Nostoc edaphicum
KEGG pathway ned00520
Class: Metabolism > Carbohydrate metabolism

## Modules complete in this genome
- UDP-GlcNAc biosynthesis, prokaryotes, Fru-6P => UDP-GlcNAc (M00909)
- UDP-MurNAc biosynthesis, Fru-6P => UDP-MurNAc (M00995)
- UDP-GlcA/GalA biosynthesis, UDP-Glc => UDP-GlcA => UDP-GalA (M00999)
- GDP-Man biosynthesis, Fru-6P => GDP-Man (M01000)

## Related pathways
- Glycolysis / Gluconeogenesis; Pentose and glucuronate interconversions; Fructose and mannose metabolism; Galactose metabolism; Ascorbate and aldarate metabolism; Starch and sucrose metabolism; Polyketide sugar unit biosynthesis; Acarbose and validamycin biosynthesis; Lipopolysaccharide biosynthesis; Peptidoglycan biosynthesis
